Organism: Mus musculus (translated from human by orthology)
Evidence: text mining, prediction, high-throughput screens or automatic expansion of pathway diagrams; not curated as such by hand

Text-mined or predicted regulation:
1. Transcription factors without a cited paper, each regulates transcription of [this gene product]: E2f1, Ets1, Fos, Foxa1, Mitf, Runx1, Stat1 [PAZAR, DoRothEA confidence D]; Nfe2l1 [ReMap, DoRothEA confidence D]

Target: Lyrm7
Identifier: Q9DA03
Protein name: Complex III assembly factor LYRM7